Organism: Uria aalge. Proteins placed by automatic annotation (unreviewed entries).

Member: tetrahydrofolate synthase (EC 6.3.2.17). Genes: Fpgs (URIAAL_R00112, A0A7L3UCJ9)
  (6S)-5,6,7,8-tetrahydrofolyl-(gamma-L-Glu)(n) + L-glutamate + ATP = (6S)-5,6,7,8-tetrahydrofolyl-(gamma-L-Glu)(n+1) + ADP + phosphate + H(+) [RHEA:10580]

Pathway: tetrahydrofolylpolyglutamate biosynthesis (cofactor biosynthesis) in Uria aalge.
